Pathway: Biosynthesis of various plant secondary metabolites - Paenimyroides ceti
KEGG pathway pcet00999
Organism: Paenimyroides ceti (Prokaryotes > Bacteria > Bacteroidota > Paenimyroides)
Projected from a reference pathway through KEGG orthologs, so not all of it need apply to this organism.
Only part of this genome's gene assignments is listed here.
Class: Metabolism > Biosynthesis of other secondary metabolites

Reactions:
L-Methionine => S-Adenosyl-L-methionine. Orthophosphate + Diphosphate + S-Adenosyl-L-methionine <=> ATP + L-Methionine + H2O (R00177, EC 2.5.1.6). Catalysed by S-adenosylmethionine synthetase: metK (ACKVMI_00140).
